# protein > synthesis > ribosomal protein > eukaryotic > 60S subunit > L13;protein > synthesis > ribosomal protein > prokaryotic > non-organellar > 50S subunit;protein > synthesis > ribosomal protein > prokaryotic > unknown organellar > 50S subunit > L13

Organism: Chlamydomonas reinhardtii
Source: MapMan bin assignment (MapMan 3, JGI v5.5)

Genes assigned to this bin (1):
- CHLRE_09g405200v5 (uncharacterized protein)

Parent bin: protein > synthesis > ribosomal protein > eukaryotic > 60S subunit > L13;protein > synthesis > ribosomal protein > prokaryotic > non-organellar > 50S subunit;protein > synthesis > ribosomal protein > prokaryotic > unknown organellar > 50S subunit
